One subsystem of EMBL GEMs Corynebacterium kutscheri DSM 20755, a genome-scale metabolic model of Corynebacterium kutscheri DSM 20755: 3 reactions and 2 genes.
The model file names no subsystems; reactions are grouped by the subsystem or pathway that their identifiers have in BiGG, VMH, KEGG or MetaCyc, so a group may be only a fragment of its pathway.

reaction | equation | compartment | EC | gene rule | PMID
Starch hydrolysis by alpha-1,4-amylase and alpha-1,6 pullulanase | 499 H2O + Starch n=1200 repeat units (300 repeat units amylose, 900 repeat units amylopectin, corresponds to potatoe starch) -> 100 D-Glucose + 100 Maltose + 300 Maltotriose | extracellular space | - | WP_046439094.1 and WP_052735837.1 | -
Amylose hydrolysis by alpha-1,4-amylase | 199 H2O + Amylose (n=300 repeat units, alpha-1,4-glc) -> 100 D-Glucose + 100 Maltose | extracellular space | - | WP_046439094.1 | -
Pullulane hydrolysis by alpha-1,6 pullulanase and ? | 399 H2O + Pullulan (n=1200 repeat units, alpha-1,4 and alph-1,6 bounds) -> 400 Maltotriose | extracellular space | - | WP_052735837.1 | -

Genes: WP_046439094.1, WP_052735837.1

Subsystem: Starch metabolism